Pathway: Vancomycin resistance - Tepidanaerobacter acetatoxydans Re1
KEGG pathway tep01502
Organism: Tepidanaerobacter acetatoxydans Re1 (Prokaryotes > Bacteria > Clostridia > Tepidanaerobacter)
Genes are placed on KEGG's reference pathway by orthology. The organism may not use every step.
Only part of this genome's gene assignments is listed here.
Class: Human Diseases > Drug resistance: antimicrobial

Genes:
* TepRe1_0483: Alanine racemase [K01775; EC 5.1.1.1]
